MapMan bin: Lipid metabolism > sphingolipid biosynthesis > delta-8 sphingolipid desaturase (SLD)
Species: Setaria italica
Database: MapMan bin assignment (PLAZA 5.0)
Identifier: 5.4.10
Parent bin: Lipid metabolism > sphingolipid biosynthesis

Genes assigned to this bin (2):
- Seita.2G180200
- Seita.5G198200
